DTTP biosynthesis in Marinobacter psychrophilus

Class: Pyrimidine metabolism. Proteins placed by automatic annotation (unreviewed entries).

Member: thymidylate synthase (EC 2.1.1.45). Genes: thyA (ABA45_04155, A0A0H4I272)
  dUMP + (6R)-5,10-methylene-5,6,7,8-tetrahydrofolate = 7,8-dihydrofolate + dTMP [RHEA:12104]
